Signaling by TGF-beta Receptor Complex

Organism: Drosophila melanogaster
Source: Reactome R-DME-170834; GO: transforming growth factor beta receptor signaling pathway (GO:0007179)

Inferred computationally, by protein orthology, from the curated human pathway; names of forms and residue numbers follow that pathway's proteins.

PMID: 19648010

Part of: Signaling by TGFB family members
Sub-pathways:
- TGF-beta receptor signaling in EMT (epithelial to mesenchymal transition)
- TGF-beta receptor signaling activates SMADs
- Transcriptional activity of SMAD2/SMAD3:SMAD4 heterotrimer

Participating genes (sub-pathways included) (57): Bx42, CG11703, CG32373, CG33310, CG3632, CG5250, Cbl, Cdk8, Cdk9, CycC, CycK, CycT, Dad, Dp, E2f1, E2f2, Fkbp12, Fur1, Itgbn, Med, Mnn1, Nedd4, Nedd8, Nil, Rbf, Rbf2, Rho1, RpL40, RpS27A, STUB1, Sara, Smox, Smr, Smurf, Snoo, UbcE2M, Ubi-p5E, Ubi-p63E, aPKC, alph, babo, baz, btd, cyst, dpp, eff, faf, if, mys, nrv1, nrv2, nrv3, par-6, rl, tkv, wmd, yki